Pentose and glucuronate interconversions - Sellimonas catena
KEGG pathway scaz00040
Organism: Sellimonas catena (Prokaryotes > Bacteria > Clostridia > Sellimonas)
Projected from a reference pathway through KEGG orthologs, so not all of it need apply to this organism.
Only part of this genome's gene assignments is listed here.
Class: Metabolism > Carbohydrate metabolism

Reactions:
  D-Xylulose <=> D-Xylulose 5-phosphate. ATP + D-Xylulose <=> ADP + D-Xylulose 5-phosphate (R01639, EC 2.7.1.17). Catalysed by xylulokinase: xylB (ACI3DN_01860).
  D-Xylulose <=> D-Lyxose (R01898, EC 5.3.1.15). Catalysed by D-lyxose ketol-isomerase: ACI3DN_09065.
  D-Ribulose 5-phosphate <=> D-Xylulose 5-phosphate (R01529, EC 5.1.3.1). Catalysed by ribulose-phosphate 3-epimerase: rpe (ACI3DN_11490).
  L-Arabinose <=> L-Ribulose (R01761, EC 5.3.1.4). Catalysed by L-arabinose isomerase: araA (ACI3DN_18730).
